Pathway: Retinol metabolism - Trichechus manatus latirostris (Florida manatee)
KEGG pathway tmu00830
Organism: Trichechus manatus latirostris (Florida manatee) (Eukaryotes > Animals > Mammals > other Eutheria)
Projected from a reference pathway through KEGG orthologs, so not all of it need apply to this organism.
Class: Metabolism > Metabolism of cofactors and vitamins

Reactions
beta-Carotene => Retinal. beta-Carotene + Oxygen <=> 2 Retinal (R00032, EC 1.13.11.63). Catalysed by beta-carotene 15,15'-dioxygenase: BCO1 (101341485).
Retinoate => all-trans-Retinoyl-beta-glucuronide. Retinoate + UDP-glucuronate <=> all-trans-Retinoyl-beta-glucuronide + UDP (R02902, EC 2.4.1.17). Catalysed by glucuronosyltransferase: 101342518, 101343453, 101352043, 101353536, 101354805, 101355062, 101355317, 111819144.
Retinoate => all-trans-18-Hydroxyretinoic acid. Retinoate + [Reduced NADPH---hemoprotein reductase] + Oxygen <=> all-trans-18-Hydroxyretinoic acid + [Oxidized NADPH---hemoprotein reductase] + H2O (R08390, EC 1.14.14.1, 1.14.14.-). Catalysed by cytochrome P450 family 1 subfamily A1: 101359275; cytochrome P450 family 2 subfamily B: 101341442; cytochrome P450 family 2 subfamily C: 101340781, 101346446, 101346874, 101350013, 101350258; long-chain fatty acid omega-monooxygenase: 101345950, 101346203; cytochrome P450 family 26 subfamily A: 101342550; cytochrome P450 family 26 subfamily B: 101354796; cytochrome P450 family 26 subfamily C: 101342295.
Retinoate => all-trans-5,6-Epoxyretinoic acid. Retinoate + NADPH + H+ + Oxygen <=> all-trans-5,6-Epoxyretinoic acid + NADP+ + H2O (R08391, EC 1.14.14.1). Catalysed by cytochrome P450 family 2 subfamily B: 101341442; cytochrome P450 family 2 subfamily S1: 101358446.
Retinoate => all-trans-4-Hydroxyretinoic acid. Retinoate + [Reduced NADPH---hemoprotein reductase] + Oxygen <=> all-trans-4-Hydroxyretinoic acid + [Oxidized NADPH---hemoprotein reductase] + H2O (R08392, EC 1.14.14.1, 1.14.14.-). Catalysed by cytochrome P450 family 1 subfamily A1: 101359275; cytochrome P450 family 1 subfamily A2: 101359541; cytochrome P450 family 2 subfamily B: 101341442; cytochrome P450 family 2 subfamily C: 101340781, 101346446, 101346874, 101350013, 101350258; cytochrome P450 family 2 subfamily S1: 101358446; cytochrome P450 family 2 subfamily W1: 101355898; cytochrome P450 family 26 subfamily A: 101342550; cytochrome P450 family 26 subfamily B: 101354796; cytochrome P450 family 26 subfamily C: 101342295.
Retinal => Retinoate. Retinal + Oxygen + H2O <=> Retinoate + Hydrogen peroxide (R02125, EC 1.2.3.1). Catalysed by aldehyde oxidase: AOX1 (101340907), 101341581.
11-cis-Retinal <=> 11-cis-Retinol. 11-cis-Retinol + NAD+ <=> 11-cis-Retinal + NADH + H+ (R03048, EC 1.1.1.315, 1.1.1.-). Catalysed by 11-cis-retinol dehydrogenase / 3alpha-hydroxysteroid dehydrogenase: RDH5 (101359207); retinol dehydrogenase 10: RDH10 (101360829).
11-cis-Retinol => 11-cis-Retinyl palmitate. Palmitoyl-CoA + 11-cis-Retinol <=> CoA + 11-cis-Retinyl palmitate (R08381, EC 2.3.1.76). Catalysed by diacylglycerol O-acyltransferase 1: DGAT1 (101350605).
11-cis-Retinol => 11-cis-Retinyl palmitate. Palmitoylphosphatidylcholine + 11-cis-Retinol <=> 11-cis-Retinyl palmitate + 2-Acyl-sn-glycero-3-phosphocholine (R08389, EC 2.3.1.135). Catalysed by phosphatidylcholine-retinol O-acyltransferase: LRAT (101341410).
11-cis-Retinal <=> 11-cis-Retinol. 11-cis-Retinol + NADP+ <=> 11-cis-Retinal + NADPH + H+ (R08380, EC 1.1.1.-). Catalysed by retinol dehydrogenase 10: RDH10; retinol dehydrogenase 11: RDH11 (101357938).
9-cis-Retinol <=> 9-cis-Retinal. 9-cis-Retinol + NAD+ <=> 9-cis-Retinal + NADH + H+ (R08382, EC 1.1.1.315). Catalysed by 11-cis-retinol dehydrogenase / 3alpha-hydroxysteroid dehydrogenase: RDH5.
9-cis-Retinal => 9-cis-Retinoic acid. 9-cis-Retinal + Oxygen + H2O <=> 9-cis-Retinoic acid + Hydrogen peroxide (R08384, EC 1.2.3.1). Catalysed by aldehyde oxidase: AOX1, 101341581.
9-cis-Retinol <=> 9-cis-Retinal. 9-cis-Retinol + NADP+ <=> 9-cis-Retinal + NADPH + H+ (R08383, EC 1.1.1.-). Catalysed by dehydrogenase/reductase SDR family member 4: 101341910; retinol dehydrogenase 11: RDH11; retinol dehydrogenase 12: RDH12 (101358377).
Retinol <=> Retinal. Retinol + NAD+ <=> Retinal + NADH + H+ (R02124, EC 1.1.1.1, 1.1.1.105). Catalysed by S-(hydroxymethyl)glutathione dehydrogenase / alcohol dehydrogenase: 101351658; retinol dehydrogenase / 3alpha-hydroxysteroid dehydrogenase: DHRS9 (101351584); 17beta-estradiol 17-dehydrogenase / all-trans-retinol dehydrogenase (NAD+) / 3alpha(17beta)-hydroxysteroid dehydrogenase (NAD+): 101345897; alcohol dehydrogenase 1/7: 101350069, 101351916, 101356450; alcohol dehydrogenase 4: 101352691; all-trans-retinol dehydrogenase (NAD+): 101340363; dehydrogenase/reductase SDR family member 7C: DHRS7C (101342492).
Retinol => Retinyl ester. Acyl-CoA + Retinol <=> CoA + Retinyl ester (R02366, EC 2.3.1.76). Catalysed by diacylglycerol O-acyltransferase 1: DGAT1; diacylglycerol O-acyltransferase 2-like protein 4: AWAT2 (105756481).
Retinyl ester => Retinol. Retinyl palmitate + H2O <=> Retinol + Hexadecanoic acid (R02368, EC 3.1.1.-). Catalysed by patatin-like phospholipase domain-containing protein 4: PNPLA4 (101353180).
Retinol <=> Retinyl palmitate. Palmitoyl-CoA + Retinol <=> CoA + Retinyl palmitate (R02367, EC 2.3.1.76). Catalysed by diacylglycerol O-acyltransferase 1: DGAT1; diacylglycerol O-acyltransferase 2-like protein 4: AWAT2.
Retinol => all-trans-13,14-Dihydroretinol. all-trans-13,14-Dihydroretinol + Acceptor <=> Retinol + Reduced acceptor (R07163, EC 1.3.99.23). Catalysed by all-trans-retinol 13,14-reductase: RETSAT (101345756), 101346268.
Retinol <=> Retinal. Retinol + NADP+ <=> Retinal + NADPH + H+ (R08379, EC 1.1.1.300, 1.1.1.-). Catalysed by short-chain dehydrogenase/reductase 3: DHRS3 (101360145); dehydrogenase/reductase SDR family member 4: 101341910; retinol dehydrogenase 8: RDH8 (101359978); retinol dehydrogenase 10: RDH10; retinol dehydrogenase 11: RDH11; retinol dehydrogenase 12: RDH12; retinol dehydrogenase 13: RDH13 (101355027).
Retinol => Retinyl ester. Phosphatidylcholine + Retinol <=> 2-Acyl-sn-glycero-3-phosphocholine + Retinyl ester (R08387, EC 2.3.1.135). Catalysed by phosphatidylcholine-retinol O-acyltransferase: LRAT.
Retinyl ester => 11-cis-Retinol. Retinyl ester + H2O <=> 11-cis-Retinol + Fatty acid (R08388, EC 3.1.1.64). Catalysed by retinoid isomerohydrolase / lutein isomerase: RPE65 (101352162).
Retinol => all-trans-3,4-Didehydroretinol. Retinol + 2 Reduced adrenal ferredoxin + 2 H+ + Oxygen <=> all-trans-3,4-Didehydroretinol + 2 Oxidized adrenal ferredoxin + 2 H2O (R11952, EC 1.14.19.53). Catalysed by all-trans-retinol 3,4-desaturase: 101354619.
